MapMan bin: Carbohydrate metabolism > starch metabolism > degradation > maltose metabolism > cytosolic glucanotransferase (DPE2)
Species: Triticum aestivum
Database: MapMan bin assignment (PLAZA 5.0)
Identifier: 3.2.3.5.1
Parent bin: Carbohydrate metabolism > starch metabolism > degradation > maltose metabolism

Genes assigned to this bin (3):
- LOC123043822 (4-alpha-glucanotransferase DPE2)
- LOC123187605 (4-alpha-glucanotransferase DPE2)
- LOC123051688 (4-alpha-glucanotransferase DPE2)
